Trehalose Degradation I (Low Osmolarity) (SMP0348377, PW354146)

Organism: Paenibacillus lactis 154
Category: Metabolite Pathway / Metabolic
Propagated by homology from SMP0002109

Description
In E.coli, trehalose can be only synthesized with high osmolarity, and if the osmolarity is low, then the source of trehalose can be only obtained from external via transportation with trehalose PTS permease. However, sugar can be degraded with both low or high osmolarity in E.coli. Glucokinase can phosphorylate free gluocose into glucose-6-phosphate and both glucose-6-phosphate moieties enter glycolysis.

Reactions among these elements
1. β-D-Glucose 6-phosphate => Glucose 6-phosphate

Proteins
Phosphocarrier protein HPr

Genes in the diagram
PaelaDRAFT_5853

Compounds and other labels in the diagram
Adenosine diphosphate; Adenosine triphosphate; Glucose; Glucose 6-phosphate; Hydrogen Ion; Water; α,α-trehalose; α,α-Trehalose 6-phosphate; β-D-Glucopyranuronic acid; β-D-Glucose 6-phosphate